A KEGG organism pathway
Organism: Lucilia cuprina (Australian sheep blowfly) (Eukaryotes > Animals > Insects > Diptera)
The steps and any description are KEGG's general ones. This genome's genes are matched to them by orthology.
Only part of this genome's gene assignments is listed here.

## Genes
* 111677463: AMP deaminase 2 [K01490; EC 3.5.4.6]
* Atpalpha (111678276): sodium/potassium-transporting ATPase subunit alpha isoform X1 [K01539; EC 7.2.2.13]
* 111674556: sodium/potassium-transporting ATPase subunit beta-1 [K01540]
* Eno (111689334): enolase [K01689; EC 4.2.1.11]
* capu (111674912): formin 2 [K02184]
* DAAM (111691054): disheveled-associated activator of morphogenesis 1 [K04512]
* Tsp (111674557): cartilage oligomeric matrix protein [K04659]
* 111686173: laminin, alpha 1/2 [K05637]
* 111675454: actin, indirect flight muscle [K05692]
* 111675670: actin-87E [K05692]
* 111678903: actin-5C [K05692]
* 111686194: actin-5, muscle-specific [K05692]
* 111690227: actin-57B [K05692]
* Vinc (111681449): vinculin isoform X1 [K05700]
* mys (111675723): integrin beta-PS isoform X1 [K05719]
* 111675728: integrin beta-PS-like [K05719]
* alpha-Spec (111680737): spectrin alpha, non-erythrocytic (fodrin) [K06114]
* 111678713: collagen alpha-1(IV) chain [K06237]
* 111683658: collagen alpha-1(IV) chain [K06237]
* 111681714: dystroglycan 1 [K06265]
* rhea (111685305): talin-1 isoform X3 [K06271]
* 111684766: nidogen (entactin) [K06826]
* 111677582: collagen type IX alpha [K08131]
* 111678747: ankyrin-3 [K09255]
* Mlp60A (111677031): cysteine and glycine-rich protein [K09377]
* zip (111675361): myosin heavy chain, non-muscle isoform X1 [K10352]
* cpa (111686916): F-actin-capping protein subunit alpha [K10364]
* cpb (111680790): F-actin-capping protein subunit beta [K10365]
* tmod (111681032): tropomodulin [K10370]
* Tm1 (111678819): tropomyosin-1, isoforms 33/34 isoform X1 [K10373]
* Tm2 (111678820): tropomyosin 2 [K10374]
* wupA (111675329): troponin I, cardiac muscle [K12044]
* TpnT (111678109): troponin T, fast skeletal muscle [K12046]
* 111684589: delta-sarcoglycan [K12563]
* Scgbeta (111687371): beta-sarcoglycan [K12566]
* 111679299: titin isoform X1 [K12567; EC 2.7.11.1]
* MnM (111679307): titin homolog [K12567; EC 2.7.11.1]
* 111677620: fibrillin-1 isoform X3 [K17307]
* 111686038: fibulin-1 [K17307]
* Mhc (111678371): myosin heavy chain 6/7 [K17751]
* Msp300 (111680682): nesprin-1 [K19326]
* LBR (111680371): lamin-B receptor [K19532; EC 1.3.1.70]
* 111688688: collagen type V/XI/XXIV/XXVII, alpha [K19721]
* Zasp52 (111675065): PDZ and LIM domain protein 5/6/7 [K19867]
* Frl (111683590): formic-like protein [K23957]
* form3 (111679388): formin-J [K23958]
* Syn1 (111690923): beta-syntrophin [K24064]
* Scgalpha (111686623): epsilon-sarcoglycan [K27061]
* Tmem43 (111682559): transmembrane protein 43 [K27488]

The pathway described above: Cytoskeleton in muscle cells - Lucilia cuprina (Australian sheep blowfly)
KEGG pathway lcq04820
Class: Cellular Processes > Cell motility
